Polyamine metabolism > spermidine biosynthesis > thermospermine synthase
Trifolium pratense, MapMan bin assignment (PLAZA 5.0)

Identifier: 8.2.4
Parent bin: Polyamine metabolism > spermidine biosynthesis

Genes assigned to this bin (3):
- TPR.G37869
- TPR.G38849
- TPR.G3589
